Nitrogen metabolism in unclassified Oscillospiraceae (metagenomic species pangenome msp_0747)
Subsystem of Gut microbiome atlas model msp_0747, a genome-scale metabolic model of unclassified Oscillospiraceae (metagenomic species pangenome msp_0747). It holds 4 reactions.
The model file names no subsystems; reactions are grouped by the subsystem or pathway that their identifiers have in BiGG, VMH, KEGG or MetaCyc, so a group may be only a fragment of its pathway.

- NADH + 2 H+ + Hydroxylamine => H2O + NAD + NH3 in the cytosol. Ammonia:(acceptor) oxidoreductase (EC 1.7.1.10, 1.7.99.1), no gene assigned.
- 2 H2O + R-CN <=> NH3 + Carboxylic acid in the cytosol. Nitrile aminohydrolase (EC 3.5.5.1, 3.5.5.2, 3.5.5.5, 3.5.5.7), no gene assigned.
- ADP + Carbamoylphosphate => ATP + H+ + Carbamate in the cytosol. ATP:carbamate phosphotransferase (EC 2.7.2.2), no gene assigned.
- O2 + FMNH2 + Ethylnitronate => H2O + FMN + Acetaldehyde + Nitrite in the cytosol. ethylnitronate:oxygen 2-oxidoreductase (nitrite-forming) (EC 1.13.12.16), no gene assigned.